# Oxidative phosphorylation - Sphingobium xenophagum
KEGG pathway shyd00190
Organism: Sphingobium xenophagum (Prokaryotes > Bacteria > Alphaproteobacteria > Sphingobium)
Derived from the reference map by orthology, which does not show that the pathway is active here.
Class: Metabolism > Energy metabolism

Reactions:
Succinate + Quinone => Fumarate + Hydroquinone. Quinone + Succinate <=> Hydroquinone + Fumarate (R02164, EC 1.3.5.1). Catalysed by succinate dehydrogenase flavoprotein subunit: CJD35_01970; succinate dehydrogenase iron-sulfur subunit: CJD35_01625; succinate dehydrogenase cytochrome b subunit: sdhC (CJD35_01980); succinate dehydrogenase membrane anchor subunit: sdhD (CJD35_01975).
Ubiquinone + NADH + H+ => Ubiquinol + NAD+. Ubiquinone + NADH + H+ + 4 H+ <=> Ubiquinol + NAD+ + 4 H+ (R11945, EC 7.1.1.2). Catalysed by NADH-quinone oxidoreductase subunit A: CJD35_14445; NADH-quinone oxidoreductase subunit B: CJD35_14440; NADH-quinone oxidoreductase subunit C: CJD35_14435; NADH-quinone oxidoreductase subunit D: CJD35_14430; NADH-quinone oxidoreductase subunit F: CJD35_14420; NADH-quinone oxidoreductase subunit G: CJD35_14415; NADH-quinone oxidoreductase subunit H: CJD35_14410; NADH-quinone oxidoreductase subunit I: CJD35_14405; NADH-quinone oxidoreductase subunit J: CJD35_14400; NADH-quinone oxidoreductase subunit K: CJD35_14395; NADH-quinone oxidoreductase subunit L: CJD35_14390; NADH-quinone oxidoreductase subunit M: CJD35_14385; NADH-quinone oxidoreductase subunit N: CJD35_14380.

Other genes on the map:
petA (CJD35_02985): ubiquinol-cytochrome c reductase iron-sulfur subunit [K00411; EC 7.1.1.8]
CJD35_02980: cytochrome b [K00412]
CJD35_02975: cytochrome c1 [K00413]
CJD35_08285: protoheme IX farnesyltransferase [K02257; EC 2.5.1.141]
cyoD (CJD35_00775): cytochrome o ubiquinol oxidase subunit IV [K02300]
CJD35_08295: cytochrome c oxidase subunit 3 [K02276; EC 7.1.1.9]
ctaD (CJD35_08280): cytochrome c oxidase subunit I [K02274; EC 7.1.1.9]
coxB (CJD35_08275): cytochrome c oxidase subunit II [K02275; EC 7.1.1.9]
CJD35_08290: cytochrome c oxidase assembly protein [K02258]
CJD35_01670: heme A synthase [K02259; EC 1.17.99.9]
ccoN (CJD35_13980): cytochrome c oxidase, cbb3-type subunit I [K00404; EC 7.1.1.9]
ccoO (CJD35_13975): cytochrome c oxidase, cbb3-type subunit II [K00405]
CJD35_13970: CcoQ/FixQ family Cbb3-type cytochrome c oxidase assembly chaperone [K00407]
ccoP (CJD35_13965): cytochrome-c oxidase, cbb3-type subunit III [K00406]
cyoC (CJD35_00770): cytochrome o ubiquinol oxidase subunit III [K02299]
cyoA (CJD35_00760): cytochrome ubiquinol oxidase subunit II [K02297; EC 7.1.1.3]
CJD35_17290: cytochrome ubiquinol oxidase subunit I [K00425; EC 7.1.1.7]
cydB (CJD35_17285): cytochrome d ubiquinol oxidase subunit II [K00426; EC 7.1.1.7]
CJD35_07590: cytochrome c family protein [K08738]
CJD35_12265: histidine kinase [K08738]
CJD35_17760: cytochrome c family protein [K08738]
CJD35_09750: ATP synthase subunit alpha [K02111; EC 7.1.2.2, 7.2.2.1]
atpD (CJD35_09740): ATP synthase subunit beta [K02112; EC 7.1.2.2, 7.2.2.1]
CJD35_09745: F0F1 ATP synthase subunit gamma [K02115]
CJD35_09755: F0F1 ATP synthase subunit delta [K02113]
atpC (CJD35_09735): ATP synthase F1 subunit epsilon [K02114]
CJD35_12145: F0F1 ATP synthase subunit A [K02108]
CJD35_12155: ATPase [K02109]
CJD35_12160: F0F1 ATP synthase subunit B [K02109]
CJD35_12150: F0F1 ATP synthase subunit C [K02110]
CJD35_04645: inorganic diphosphatase [K01507; EC 3.6.1.1]
CJD35_07520: RNA degradosome polyphosphate kinase [K00937; EC 2.7.4.1]

Modules complete in this genome:
Cytochrome c oxidase, cbb3-type (M00156)
Succinate dehydrogenase, prokaryotes (M00149)
Cytochrome bc1 complex respiratory unit (M00151)
Cytochrome c oxidase, prokaryotes (M00155)
F-type ATPase, prokaryotes and chloroplasts (M00157)
